Pathway: Lysine biosynthesis - Calditerrivibrio nitroreducens
KEGG pathway cni00300
Organism: Calditerrivibrio nitroreducens (Prokaryotes > Bacteria > Deferribacterota > Calditerrivibrio)
Genes are placed on KEGG's reference pathway by orthology. The organism may not use every step.
Class: Metabolism > Amino acid metabolism

Lysine biosynthesis, DAP aminotransferase pathway, aspartate => lysine (module M00527, complete in this genome)
1. L-Aspartate => 4-Phospho-L-aspartate. ATP + L-Aspartate <=> ADP + 4-Phospho-L-aspartate (R00480, EC 2.7.2.4). Catalysed by aspartate kinase: Calni_0869.
2. 4-Phospho-L-aspartate => L-Aspartate 4-semialdehyde. L-Aspartate 4-semialdehyde + Orthophosphate + NADP+ <=> 4-Phospho-L-aspartate + NADPH + H+ (R02291, EC 1.2.1.11). Catalysed by aspartate-semialdehyde dehydrogenase: Calni_0996.
3. L-Aspartate 4-semialdehyde => (2S,4S)-4-Hydroxy-2,3,4,5-tetrahydrodipicolinate. L-Aspartate 4-semialdehyde + Pyruvate <=> (2S,4S)-4-Hydroxy-2,3,4,5-tetrahydrodipicolinate + H2O (R10147, EC 4.3.3.7). Catalysed by 4-hydroxy-tetrahydrodipicolinate synthase: Calni_1811.
4. (2S,4S)-4-Hydroxy-2,3,4,5-tetrahydrodipicolinate => 2,3,4,5-Tetrahydrodipicolinate. 2,3,4,5-Tetrahydrodipicolinate + NAD+ + H2O <=> (2S,4S)-4-Hydroxy-2,3,4,5-tetrahydrodipicolinate + NADH + H+ (R04198, EC 1.17.1.8). Catalysed by 4-hydroxy-tetrahydrodipicolinate reductase: Calni_1812. Alternatively: 2,3,4,5-Tetrahydrodipicolinate + NADP+ + H2O <=> (2S,4S)-4-Hydroxy-2,3,4,5-tetrahydrodipicolinate + NADPH + H+ (R04199, EC 1.17.1.8). Catalysed by 4-hydroxy-tetrahydrodipicolinate reductase: Calni_1812.
5. 2,3,4,5-Tetrahydrodipicolinate <=> LL-2,6-Diaminoheptanedioate. LL-2,6-Diaminoheptanedioate + 2-Oxoglutarate <=> 2,3,4,5-Tetrahydrodipicolinate + L-Glutamate + H2O (R07613, EC 2.6.1.83). Catalysed by LL-diaminopimelate aminotransferase: Calni_0074.
6. LL-2,6-Diaminoheptanedioate <=> meso-2,6-Diaminoheptanedioate (R02735, EC 5.1.1.7). Catalysed by diaminopimelate epimerase: Calni_1810.
7. meso-2,6-Diaminoheptanedioate => L-Lysine. meso-2,6-Diaminoheptanedioate <=> L-Lysine + CO2 (R00451, EC 4.1.1.20). Catalysed by diaminopimelate decarboxylase: Calni_0514.

Further reactions
N-Succinyl-2-L-amino-6-oxoheptanedioate <=> N-Succinyl-LL-2,6-diaminoheptanedioate. N-Succinyl-LL-2,6-diaminoheptanedioate + 2-Oxoglutarate <=> N-Succinyl-2-L-amino-6-oxoheptanedioate + L-Glutamate (R04475, EC 2.6.1.17). Catalysed by acetylornithine/N-succinyldiaminopimelate aminotransferase: Calni_0741.
meso-2,6-Diaminoheptanedioate => UDP-N-acetylmuramoyl-L-alanyl-gamma-D-glutamyl-meso-2,6-diaminopimelate. ATP + UDP-N-acetylmuramoyl-L-alanyl-D-glutamate + meso-2,6-Diaminoheptanedioate <=> ADP + Orthophosphate + UDP-N-acetylmuramoyl-L-alanyl-gamma-D-glutamyl-meso-2,6-diaminopimelate (R02788, EC 6.3.2.13). Catalysed by UDP-N-acetylmuramoyl-L-alanyl-D-glutamate--2,6-diaminopimelate ligase: Calni_1730.
UDP-N-acetylmuramoyl-L-alanyl-gamma-D-glutamyl-meso-2,6-diaminopimelate => UDP-N-acetylmuramoyl-L-alanyl-D-glutamyl-6-carboxy-L-lysyl-D-alanyl-D-alanine. ATP + UDP-N-acetylmuramoyl-L-alanyl-gamma-D-glutamyl-meso-2,6-diaminopimelate + D-Alanyl-D-alanine <=> ADP + Orthophosphate + UDP-N-acetylmuramoyl-L-alanyl-D-glutamyl-6-carboxy-L-lysyl-D-alanyl-D-alanine (R04617, EC 6.3.2.10). Catalysed by UDP-N-acetylmuramoyl-tripeptide--D-alanyl-D-alanine ligase: Calni_1729.
L-Homoserine <=> L-Aspartate 4-semialdehyde. L-Homoserine + NAD+ <=> L-Aspartate 4-semialdehyde + NADH + H+ (R01773, EC 1.1.1.3). Catalysed by homoserine dehydrogenase: Calni_0867.
L-Homoserine <=> L-Aspartate 4-semialdehyde. L-Homoserine + NADP+ <=> L-Aspartate 4-semialdehyde + NADPH + H+ (R01775, EC 1.1.1.3). Catalysed by homoserine dehydrogenase: Calni_0867.

Compounds on the reference map, across all species
Acetyl-CoA; 2-Oxoglutarate; L-Lysine; L-Aspartate; L-Homoserine; 2-Oxoadipate; L-Aspartate 4-semialdehyde; N6-(L-1,3-Dicarboxypropyl)-L-lysine; LL-2,6-Diaminoheptanedioate; meso-2,6-Diaminoheptanedioate; L-2-Aminoadipate; (R)-2-Hydroxybutane-1,2,4-tricarboxylate; 4-Phospho-L-aspartate; L-2-Amino-6-oxoheptanedioate; 2,3,4,5-Tetrahydrodipicolinate; (Z)-But-1-ene-1,2,4-tricarboxylate; L-2-Aminoadipate 6-semialdehyde; N6-Acetyl-LL-2,6-diaminoheptanedioate; N-Succinyl-LL-2,6-diaminoheptanedioate; N-Succinyl-2-L-amino-6-oxoheptanedioate; UDP-N-acetylmuramoyl-L-alanyl-gamma-D-glutamyl-meso-2,6-diaminopimelate; UDP-N-acetylmuramoyl-L-alanyl-D-glutamyl-6-carboxy-L-lysyl-D-alanyl-D-alanine; alpha-Aminoadipoyl-S-acyl enzyme; N-Acetyl-L-2-amino-6-oxopimelate; L-2-Aminoadipate adenylate; Homoisocitrate; L-Pyrrolysine; LysW-gamma-L-alpha-aminoadipate; LysW-gamma-L-alpha-aminoadipyl 6-phosphate; LysW-gamma-L-alpha-aminoadipate 6-semialdehyde; LysW-gamma-L-lysine; (2S,4S)-4-Hydroxy-2,3,4,5-tetrahydrodipicolinate; (2R,3R)-3-Methylornithine; (2R,3R)-3-Methylornithinyl-N6-lysine; (2R,3R)-3-Methylglutamyl-5-semialdehyde-N6-lysine

Modules complete in this genome
Lysine biosynthesis, DAP aminotransferase pathway, aspartate => lysine (M00527)

Related pathways
Glycolysis / Gluconeogenesis; Citrate cycle (TCA cycle); Alanine, aspartate and glutamate metabolism; Glycine, serine and threonine metabolism; Lysine degradation; Peptidoglycan biosynthesis; Pyruvate metabolism
